MORF4L2: predicted functional interactions
Reactome functional interaction network. Organism: Homo sapiens.

MORF4L2 has a predicted functional interaction (classifier score) with ARID3A (0.91), ASF1A (0.90), BLM (0.89), BRCA2 (0.91), EPC2 (0.96), FZR1 (0.93), GATAD1 (0.88), GPBP1 (0.91), H2AZ1 (0.89), H2AZ2 (0.89), H2BC1 (0.89), HDAC1 (0.92), HDAC2 (0.92), HDAC9 (0.89), HMBOX1 (0.92), KDM5A (0.92), KDM5C (0.92), KPNA1 (0.89), MBTD1 (0.92), MEOX2 (0.91), MRPL12 (0.91), RBBP7 (0.92), RPA1 (0.89), SIN3A (0.89), SIN3B (0.93), SRCAP (0.92), TADA2B (0.90).